MapMan bin: Lipid metabolism > fatty acid biosynthesis > endoplasmic reticulum-localized fatty acid elongase (FAE) system
Species: Selaginella moellendorffii
Database: MapMan bin assignment (PLAZA 5.0)
Identifier: 5.1.6
Parent bin: Lipid metabolism > fatty acid biosynthesis
Child terms with annotated genes: Lipid metabolism > fatty acid biosynthesis > endoplasmic reticulum-localized fatty acid elongase (FAE) system > fatty acid elongation complex (13)

Lipid metabolism > fatty acid biosynthesis > endoplasmic reticulum-localized fatty acid elongase (FAE) system > fatty acid elongation complex (13):
SMO271G0173, SMO358G0529, SMO358G0253, SMO117G0105, SMO367G0128, SMO169G0269, SMO118G0362, SMO266G0038, SMO367G0259, SMO116G0042, SMO111G0037, SMO200G0059, SMO200G0262
